Pathway: Hippo signaling pathway - fly - Alosa sapidissima (American shad)
KEGG pathway asad04391
Organism: Alosa sapidissima (American shad) (Eukaryotes > Animals > Fishes > other Teleostei)
Derived from the reference map by orthology, which does not show that the pathway is active here.
Class: Environmental Information Processing > Signal transduction

## Interactions and regulation (reference wiring, genes placed by orthology)
fjx1/121724586 [FJX1] inhibits dchs1b/dchs2/121684423 [DCHS1_2].
dchs1b/dchs2/121684423 [DCHS1_2] binds 121694431 [FAT4].
csnk1e activates 121694431 [FAT4] by phosphorylation.
lix1l activates 121694431 [FAT4].
llgl2/llgl1 inhibits prkci.
prkci indirectly activates rassf4a/rassf2a.
actb2/121718942 [ACTB_G1] indirectly inhibits lats2/lats1.
lats2/lats1 inhibits yap1 by phosphorylation.
rereb/rerea binds 121694431 [FAT4].
fjx1/121724586 [FJX1] activates 121694431 [FAT4].
mapk10 group (mapk10, mapk8a, mapk8b, mapk9, 121694094 [JNK]) indirectly inhibits lats2/lats1.
nf2b/nf2a binds wwc1.
nf2b/nf2a activates sav1.
wwc1 activates sav1.
The complex of yap1 + tead3b group (tead3b, tead3a, tead1a, 121694051 [TEAD], 121724097 [TEAD]) induces expression of ccne1/ccne2/121695237 [CCNE], myca/mycb, wwc1, fjx1/121724586 [FJX1], crb1 group (crb1, crb2a, crb2b, 121722373 [CRB]) and wnt1.
crb1 group binds crb1 group.
ajuba/limd1a/121682239 [AJUBA] inhibits sav1 and lats2/lats1.
llgl2/llgl1 indirectly inhibits yap1.
yap1 induces expression of myca/mycb.

## Genes
wnt1 (121713749): wingless-type MMTV integration site family, member 1 [K03209]
ppp2r1bb (121688809): serine/threonine-protein phosphatase 2A regulatory subunit A [K03456]
ppp2r1ba (121708567): serine/threonine-protein phosphatase 2A regulatory subunit A [K03456]
ppp2r2ab (121679559): serine/threonine-protein phosphatase 2A regulatory subunit B [K04354]
ppp2r2d (121700403): serine/threonine-protein phosphatase 2A regulatory subunit B [K04354]
ppp2r2ca (121711723): serine/threonine-protein phosphatase 2A regulatory subunit B [K04354]
ppp2r2aa (121715036): serine/threonine-protein phosphatase 2A regulatory subunit B [K04354]
myca (121688498): Myc proto-oncogene protein [K04377]
mycb (121707126): Myc proto-oncogene protein [K04377]
ppp2cb (121679969): (RefSeq) serine\/threonine-protein phosphatase 2A catalytic subunit beta isoform [K04382; EC 3.1.3.16]
121694111: serine\/threonine-protein phosphatase 2A catalytic subunit beta isoform-like [K04382; EC 3.1.3.16]
ppp2cab (121708545): (RefSeq) serine\/threonine-protein phosphatase 2A catalytic subunit alpha isoform [K04382; EC 3.1.3.16]
mapk10 (121680311): (RefSeq) mitogen-activated protein kinase 10 isoform X1 [K04440; EC 2.7.11.24]
mapk8a (121685064): (RefSeq) LOW QUALITY PROTEIN: mitogen-activated protein kinase 8 [K04440; EC 2.7.11.24]
121694094: mitogen-activated protein kinase 9-like isoform X1 [K04440; EC 2.7.11.24]
mapk8b (121705182): (RefSeq) mitogen-activated protein kinase 8 isoform X1 [K04440; EC 2.7.11.24]
mapk9 (121710097): (RefSeq) mitogen-activated protein kinase 9 isoform X1 [K04440; EC 2.7.11.24]
smad1 (121699665): mothers against decapentaplegic homolog 1 [K04676]
rereb (121706863): arginine-glutamic acid dipeptide repeats protein [K05628]
rerea (121713110): arginine-glutamic acid dipeptide repeats protein [K05628]
actb2 (121704617): actin beta/gamma 1 [K05692]
121718942: actin beta/gamma 1 [K05692]
prkci (121707709): (RefSeq) protein kinase C iota type [K06069; EC 2.7.11.13]
121692895: MAGUK p55 subfamily member 5 [K06091]
pals1b (121711360): MAGUK p55 subfamily member 5 [K06091]
pard6gb (121696035): partitioning defective protein 6 [K06093]
pard6b (121713797): partitioning defective protein 6 [K06093]
pard6ga (121721200): partitioning defective protein 6 [K06093]
pard6a (121723268): partitioning defective protein 6 [K06093]
llgl2 (121699988): lethal(2) giant larvae protein [K06094]
llgl1 (121706232): lethal(2) giant larvae protein [K06094]
121690324: multiple PDZ domain protein [K06095]
si:dkey-92j12.5 (121713469): multiple PDZ domain protein [K06095]
ccne1 (121681137): G1/S-specific cyclin-E1 [K06626]
121695237: G1/S-specific cyclin-E1 [K06626]
ccne2 (121719975): G1/S-specific cyclin-E1 [K06626]
121679745: MOB kinase activator 1B-like [K06685]
lats2 (121688709): (RefSeq) serine\/threonine-protein kinase LATS2 [K08791; EC 2.7.11.1]
lats1 (121711450): (RefSeq) serine\/threonine-protein kinase LATS1 isoform X1 [K08791; EC 2.7.11.1]
csnk1e (121705775): (RefSeq) casein kinase I [K08960; EC 2.7.11.1]
121694051: transcriptional enhancer factor [K09448]
tead3b (121706396): transcriptional enhancer factor [K09448]
tead3a (121712765): transcriptional enhancer factor [K09448]
tead1a (121723428): transcriptional enhancer factor [K09448]
121724097: transcriptional enhancer factor [K09448]
rassf4a (121684979): Ras association domain-containing protein 2/4 [K09851]
rassf2a (121715714): Ras association domain-containing protein 2/4 [K09851]
tp63 (121724845): tumor protein p63 [K10149]
dlg1a (121677645): disks large protein 1 [K12076]
dlg1b (121712918): disks large protein 1 [K12076]
scrib (121688378): protein scribble [K16175]
121693683: 14-3-3 protein beta/theta/zeta [K16197]
ywhaz (121695886): 14-3-3 protein beta/theta/zeta [K16197]
ywhaba (121706439): 14-3-3 protein beta/theta/zeta [K16197]
ywhaqa (121711165): 14-3-3 protein beta/theta/zeta [K16197]
121712956: 14-3-3 protein beta/theta/zeta [K16197]
ywhabl (121720255): 14-3-3 protein beta/theta/zeta [K16197]
121684423: protocadherin-16/23 [K16507]
dchs1b (121709538): protocadherin-16/23 [K16507]
dchs2 (121717810): protocadherin-16/23 [K16507]
121694431: protocadherin Fat 4 [K16669]
lix1l (121695393): LIX1-like protein [K16673]
fjx1 (121681484): four-jointed box protein 1 [K16674]
121724586: four-jointed box protein 1 [K16674]
121693548: palmitoyltransferase ZDHHC14-like isoform X1 [K16675; EC 2.3.1.225]
zdhhc14 (121712109): (RefSeq) palmitoyltransferase ZDHHC14 isoform X1 [K16675; EC 2.3.1.225]
zdhhc18a (121721382): (RefSeq) palmitoyltransferase ZDHHC18a isoform X1 [K16675; EC 2.3.1.225]
121724846: lipoma-prefererred partner [K16676]
crb1 (121677598): protein crumbs [K16681]
crb2a (121679920): protein crumbs [K16681]
crb2b (121715133): protein crumbs [K16681]
121722373: protein crumbs [K16681]
121682239: LIM domain-containing protein [K16682]
ajuba (121689743): LIM domain-containing protein [K16682]
limd1a (121721197): LIM domain-containing protein [K16682]
nf2b (121709560): merlin [K16684]
nf2a (121714863): merlin [K16684]
wwc1 (121709315): protein KIBRA [K16685]
sav1 (121693520): scaffold protein salvador [K16686]
yap1 (121684681): transcriptional coactivator YAP1 [K16687]
dlg5a (121684838): discs large protein 5 [K24050]
121699761: discs large protein 5 [K24050]
